Oxidoreductases: acting on the CH-CH group of donors (EC 1.3) in the metabolic network rhea_METAC of Methanosarcina acetivorans (strain ATCC 35395 / DSM 2834 / JCM 12185 / C2A)

- 2,3-bis-O-geranylgeranyl-sn-glycero-phospholipid reductase: 8 reduced 2[4Fe-4S]-[ferredoxin] + 2,3-bis-O-(geranylgeranyl)-sn-glycerol 1-phosphate <=> 8 oxidized 2[4Fe-4S]-[ferredoxin] + 2,3-bis-O-(phytanyl)-sn-glycerol 1-phosphate [generic compartment 1]. Genes: MA_RS07705. EC 1.3.7.11
- 2,3-bis-O-geranylgeranyl-sn-glycero-phospholipid reductase: 8 reduced 2[4Fe-4S]-[ferredoxin] + a 2,3-bis-O-(geranylgeranyl)-sn-glycerol 1-phospholipid <=> 8 oxidized 2[4Fe-4S]-[ferredoxin] + a 2,3-bis-O-phytanyl-sn-glycerol 1-phospholipid [generic compartment 1]. Genes: MA_RS07705. EC 1.3.7.11
- dihydroorotate dehydrogenase (NAD(+)): NADH + H(+) + orotate <=> NAD(+) + (S)-dihydroorotate [generic compartment 1]. Genes: MA_RS03060. EC 1.3.1.14
